MapMan bin: Carbohydrate metabolism > starch metabolism > degradation > dephosphorylation > phosphoglucan phosphatase (LSF2)
Species: Aquilegia oxysepala
Database: MapMan bin assignment (PLAZA 5.0)
Identifier: 3.2.3.2.2
Parent bin: Carbohydrate metabolism > starch metabolism > degradation > dephosphorylation

Genes assigned to this bin (1):
- Aqoxy4G02356
